L-arginine degradation via AST pathway in Duganella phyllosphaerae

Class: Amino-acid degradation. Proteins placed by automatic annotation (unreviewed entries).

Sub-pathway: L-glutamate and succinate from L-arginine
Step 2 of 5: N-succinylarginine dihydrolase (EC 3.5.3.23). Genes: astB (DUPY_30590, A0A1E7WJM3)
  N(2)-succinyl-L-arginine + 2 H2O + 2 H(+) = N(2)-succinyl-L-ornithine + 2 NH4(+) + CO2 [RHEA:19533]
Step 4 of 5: succinylglutamate-semialdehyde dehydrogenase (EC 1.2.1.71). Genes: astD (DUPY_30600, A0A1E7WJS1)
  N-succinyl-L-glutamate 5-semialdehyde + NAD(+) + H2O = N-succinyl-L-glutamate + NADH + 2 H(+) [RHEA:10812]
Step 5 of 5: succinylglutamate desuccinylase (EC 3.5.1.96). Genes: astE_2 (DUPY_30570, A0A1E7WJL5)
  N-succinyl-L-glutamate + H2O = L-glutamate + succinate [RHEA:15169]
